Carbohydrate metabolism > nucleotide sugar biosynthesis > UDP-D-galacturonic acid biosynthesis
Anthoceros agrestis, MapMan bin assignment (PLAZA 5.0)

Identifier: 3.13.4
Parent bin: Carbohydrate metabolism > nucleotide sugar biosynthesis
Child terms with annotated genes: Carbohydrate metabolism > nucleotide sugar biosynthesis > UDP-D-galacturonic acid biosynthesis > UDP-D-glucuronic acid 4-epimerase (2); Carbohydrate metabolism > nucleotide sugar biosynthesis > UDP-D-galacturonic acid biosynthesis > salvage biosynthesis (1)

Carbohydrate metabolism > nucleotide sugar biosynthesis > UDP-D-galacturonic acid biosynthesis > UDP-D-glucuronic acid 4-epimerase (2):
- AagrBONN_evm.TU.Sc2ySwM_228.5245
- AagrBONN_evm.TU.Sc2ySwM_362.1900

Carbohydrate metabolism > nucleotide sugar biosynthesis > UDP-D-galacturonic acid biosynthesis > salvage biosynthesis (1):
AagrBONN_evm.TU.Sc2ySwM_344.300
